Organism: Franzmannia pantelleriensis. Proteins placed by automatic annotation (unreviewed entries).

Sub-pathway: dimethylallyl diphosphate from (2E)-4-hydroxy-3-methylbutenyl diphosphate
Step 1 of 1: 4-hydroxy-3-methylbut-2-enyl diphosphate reductase (EC 1.17.7.4). Genes: ispH (SAMN05192555_114114, A0A1G9U355)
  dimethylallyl diphosphate + 2 oxidized [2Fe-2S]-[ferredoxin] + H2O = (2E)-4-hydroxy-3-methylbut-2-enyl diphosphate + 2 reduced [2Fe-2S]-[ferredoxin] + 2 H(+) [RHEA:24825]
  isopentenyl diphosphate + 2 oxidized [2Fe-2S]-[ferredoxin] + H2O = (2E)-4-hydroxy-3-methylbut-2-enyl diphosphate + 2 reduced [2Fe-2S]-[ferredoxin] + 2 H(+) [RHEA:24488]

Pathway: dimethylallyl diphosphate biosynthesis (isoprenoid biosynthesis) in Franzmannia pantelleriensis.
